Organism: Chlamydomonas reinhardtii
Source: MapMan bin assignment (PLAZA 5.0)

Transferase (1):
- CHLRE_16g663100v5 (uncharacterized protein)

Alpha-1,2 glucosyltransferase (1):
CHLRE_01g041300v5

Flippase (1):
CHLRE_11g467726v5

ALG13-ALG14 transferase heterodimer (3):
- CHLRE_16g667701v5 (uncharacterized protein)
- CHLRE_16g669950v5 (uncharacterized protein)
- CHLRE_13g585850v5 (uncharacterized protein)

Beta-1,4-mannosyl-transferase (1):
CHLRE_12g516550v5

Alpha-1,3/1,6-mannosyltransferase (1):
CHLRE_02g095147v5

Alpha-1,2-mannosyltransferase (1):
- CHLRE_01g058521v5 (uncharacterized protein)

MapMan bin: Protein modification > glycosylation > N-linked glycosylation > dolichol-phosphate-linked oligosaccharide precursor assembly
Identifier: 18.1.1.4
Parent bin: Protein modification > glycosylation > N-linked glycosylation
Child terms with annotated genes: Protein modification > glycosylation > N-linked glycosylation > dolichol-phosphate-linked oligosaccharide precursor assembly > UDP-N-acetylglucosamine-phosphate transferase (ALG7) (1); Protein modification > glycosylation > N-linked glycosylation > dolichol-phosphate-linked oligosaccharide precursor assembly > alpha-1,2 glucosyltransferase (ALG10) (1); Protein modification > glycosylation > N-linked glycosylation > dolichol-phosphate-linked oligosaccharide precursor assembly > flippase (RFT1) (1); Protein modification > glycosylation > N-linked glycosylation > dolichol-phosphate-linked oligosaccharide precursor assembly > ALG13-ALG14 UDP-N-acetylglucosamine transferase heterodimer (3); Protein modification > glycosylation > N-linked glycosylation > dolichol-phosphate-linked oligosaccharide precursor assembly > beta-1,4-mannosyl-transferase (ALG1) (1); Protein modification > glycosylation > N-linked glycosylation > dolichol-phosphate-linked oligosaccharide precursor assembly > alpha-1,3/1,6-mannosyltransferase (ALG2) (1); Protein modification > glycosylation > N-linked glycosylation > dolichol-phosphate-linked oligosaccharide precursor assembly > alpha-1,2-mannosyltransferase (ALG11) (1)
